Organism: Pedobacter soli. Proteins placed by automatic annotation (unreviewed entries).

Sub-pathway: sirohydrochlorin from precorrin-2
Step 1 of 1: precorrin-2 dehydrogenase (EC 1.3.1.76). Genes: SAMN04488024_106187 (A0A1G6VP35)
  precorrin-2 + NAD(+) = sirohydrochlorin + NADH + 2 H(+) [RHEA:15613]

Pathway: siroheme biosynthesis (porphyrin-containing compound metabolism) in Pedobacter soli.
